Clusters of the STRING functional association network
Organism: Arachis hypogaea

Response to lead ion, and ANK repeat: A0A444WVE0, Ahy_A09g043404, Ahy_A08g037989, Ahy_A06g026588, Ahy_A03g016749
Mostly uncharacterized, incl. Protein LONGIFOLIA 1/2, and Uncharacterized protein At1g65710-like: Ahy_B10g101418, Ahy_B09g099795, Ahy_B08g091835, Ahy_B08g093594, Ahy_B07g086797, Ahy_B07g086847, Ahy_B07g087372, Ahy_B06g079932, Ahy_B06g085345, Ahy_B04g071404, Ahy_B03g062360, Ahy_B03g068841, Ahy_B02g058332, Ahy_B01g056792, Ahy_A10g046911, Ahy_A10g050684, Ahy_A09g045932, Ahy_A09g046416, Ahy_A08g037645, Ahy_A08g038048, Ahy_A08g039731, Ahy_A07g032369, Ahy_A07g032925, Ahy_A06g026245, Ahy_A06g026257, Ahy_A06g026562, Ahy_A06g026597, Ahy_A06g028649, Ahy_A06g030209, Ahy_A04g017255, Ahy_A03g016959, Ahy_A02g008838, Ahy_A01g000135, Ahy_A01g003898
Mixed, incl. Uncharacterized protein At1g65710-like, and Protein LONGIFOLIA 1/2: Ahy_B10g101418, Ahy_B08g091835, Ahy_B07g086847, Ahy_B07g087372, Ahy_B06g079932, Ahy_B06g085345, Ahy_B04g071404, Ahy_B03g062360, Ahy_B03g068841, Ahy_B02g058332, Ahy_B01g056792, Ahy_A10g050684, Ahy_A08g037645, Ahy_A07g032369, Ahy_A07g032925, Ahy_A06g026245, Ahy_A06g026257, Ahy_A06g026562, Ahy_A06g028649, Ahy_A06g030209, Ahy_A04g017255, Ahy_A03g016959, Ahy_A02g008838, Ahy_A01g000135, Ahy_A01g003898
Mixed, incl. Uncharacterized protein At1g65710-like, and Protein of unknown function (DUF740): Ahy_B07g086847, Ahy_B07g087372, Ahy_B06g079932, Ahy_B06g085345, Ahy_B03g062360, Ahy_B03g068841, Ahy_A10g050684, Ahy_A07g032369, Ahy_A07g032925, Ahy_A06g026257, Ahy_A06g030209, Ahy_A03g016959, Ahy_A02g008838, Ahy_A01g000135, Ahy_A01g003898
Mixed, incl. Uncharacterized protein At1g65710-like, and Protein of unknown function (DUF740): Ahy_B06g079932, Ahy_A10g050684, Ahy_A07g032369, Ahy_A07g032925, Ahy_A06g030209
Mixed, incl. Uncharacterized protein At1g65710-like, and Protein of unknown function (DUF740): Ahy_B07g086847, Ahy_B07g087372, Ahy_B06g085345, Ahy_B03g068841, Ahy_A06g026257, Ahy_A02g008838
Mixed, incl. Protein LONGIFOLIA 1/2, and Chloroplast accumulation movement: Ahy_B10g101418, Ahy_B04g071404, Ahy_B02g058332, Ahy_A08g037645, Ahy_A06g026562
Mixed, incl. Zinc finger protein GIS/GIS2/ZFP8, and Wound-induced protein: Ahy_B08g093594, Ahy_A10g046911, Ahy_A09g045932, Ahy_A09g046416, Ahy_A08g038048, Ahy_A08g039731, Ahy_A06g026597
Mixed, incl. Interactor of constitutive active ROPs, and WEB family: Ahy_B10g100589, Ahy_B09g094794, Ahy_B08g094128, Ahy_B07g088835, Ahy_B06g080892, Ahy_B06g082179, Ahy_B05g078701, Ahy_B04g070361, Ahy_B03g068473, Ahy_B01g052034, Ahy_A10g048336, Ahy_A09g046570, Ahy_A08g037902, Ahy_A08g038555, Ahy_A07g031141, Ahy_A07g033382, Ahy_A07g034233, Ahy_A07g037363, Ahy_A06g025990, Ahy_A05g022263, Ahy_A04g020181, Ahy_A03g011183, Ahy_A03g011363, Ahy_A03g016104, Ahy_A03g016829, Ahy_A02g005476, Ahy_A01g004563
Mixed, incl. Interactor of constitutive active ROPs, and WEB family: Ahy_B10g100589, Ahy_B08g094128, Ahy_B06g082179, Ahy_B05g078701, Ahy_B04g070361, Ahy_B03g068473, Ahy_B01g052034, Ahy_A10g048336, Ahy_A08g037902, Ahy_A08g038555, Ahy_A07g031141, Ahy_A07g033382, Ahy_A07g034233, Ahy_A07g037363, Ahy_A06g025990, Ahy_A05g022263, Ahy_A04g020181, Ahy_A03g011183, Ahy_A03g016104
Mixed, incl. Interactor of constitutive active ROPs, and WEB family: Ahy_B10g100589, Ahy_B08g094128, Ahy_B06g082179, Ahy_A10g048336, Ahy_A08g038555, Ahy_A07g031141, Ahy_A07g034233, Ahy_A05g022263, Ahy_A04g020181, Ahy_A03g011183, Ahy_A03g016104
Mixed, incl. Protein of unknown function, DUF573, and WEB family: Ahy_B10g100589, Ahy_A10g048336, Ahy_A05g022263, Ahy_A04g020181, Ahy_A03g011183, Ahy_A03g016104
Mixed, incl. Response to lead ion, and PapD-like superfamily: Ahy_B05g074903, Ahy_A07g031653, Ahy_A06g030173, Ahy_A02g006025, Ahy_A02g007375
Interactor of constitutive active ROPs, and WEB family: Ahy_B03g068473, Ahy_B01g052034, Ahy_A08g037902, Ahy_A07g033382, Ahy_A07g037363, Ahy_A06g025990
Mostly uncharacterized, incl. Transcription factor ILI2-like, and Protein FERTILITY RESTORER RF2-like: A0A444WP89, Ahy_B09g094684, Ahy_B09g094693, Ahy_B09g094804, Ahy_B09g097769, Ahy_B08g089079, Ahy_B08g092829, Ahy_B07g088550, Ahy_B06g084725, Ahy_B05g079471, Ahy_B04g069435, Ahy_B04g071679, Ahy_B04g072493, Ahy_B04g072947, Ahy_B04g073306, Ahy_B02g059161, Ahy_B01g053771, Ahy_A01g001900, Ahy_B01g055039, Ahy_A10g050117, Ahy_A09g043582, Ahy_A09g045233, Ahy_A09g046342, Ahy_A07g033209, Ahy_A06g026229, Ahy_A06g026830, Ahy_A06g029694, Ahy_A05g022396, Ahy_A05g022920, Ahy_A04g017164, Ahy_A04g019848, Ahy_A04g021056, Ahy_A03g010895, Ahy_A03g011359, Ahy_A03g012088, Ahy_A03g015906, Ahy_A03g016085, Ahy_A02g008099, Ahy_A01g000418, Ahy_A01g001559
Mostly uncharacterized, incl. Transcription factor ILI2-like, and Protein FERTILITY RESTORER RF2-like: A0A444WP89, Ahy_B09g094684, Ahy_B09g094693, Ahy_B09g094804, Ahy_B08g089079, Ahy_B08g092829, Ahy_B07g088550, Ahy_B06g084725, Ahy_B05g079471, Ahy_B04g069435, Ahy_B04g072493, Ahy_B04g072947, Ahy_B04g073306, Ahy_B02g059161, Ahy_B01g053771, Ahy_A01g001900, Ahy_B01g055039, Ahy_A09g045233, Ahy_A09g046342, Ahy_A07g033209, Ahy_A06g026229, Ahy_A06g029694, Ahy_A05g022396, Ahy_A05g022920, Ahy_A04g017164, Ahy_A04g019848, Ahy_A03g010895, Ahy_A03g011359, Ahy_A03g015906, Ahy_A03g016085, Ahy_A02g008099, Ahy_A01g000418, Ahy_A01g001559
Mostly uncharacterized, incl. Transcription factor ILI2-like, and Protein FERTILITY RESTORER RF2-like: Ahy_B09g094684, Ahy_B08g089079, Ahy_B08g092829, Ahy_B06g084725, Ahy_B05g079471, Ahy_B04g069435, Ahy_B04g072493, Ahy_B04g072947, Ahy_B02g059161, Ahy_B01g055039, Ahy_A09g045233, Ahy_A09g046342, Ahy_A07g033209, Ahy_A06g026229, Ahy_A05g022396, Ahy_A03g011359, Ahy_A03g015906, Ahy_A03g016085, Ahy_A01g000418
Mixed, incl. Rho termination factor, N-terminal, and Domain of unknown function DUF4408: Ahy_B09g094684, Ahy_B08g092829, Ahy_B06g084725, Ahy_B04g072947, Ahy_A09g045233, Ahy_A09g046342, Ahy_A06g026229, Ahy_A05g022396, Ahy_A03g011359, Ahy_A01g000418
Plant protein of unknown function, and PADRE domain: Ahy_B09g094684, Ahy_B04g072947, Ahy_A09g045233, Ahy_A05g022396, Ahy_A03g011359
Mixed, incl. Transcription factor ILI2-like, and Protein FERTILITY RESTORER RF2-like: Ahy_B08g089079, Ahy_B04g069435, Ahy_B04g072493, Ahy_B02g059161, Ahy_B01g055039, Ahy_A03g016085
Mixed, incl. Transcription factor ILI2-like, and Protein FERTILITY RESTORER RF2-like: Ahy_B09g094693, Ahy_B09g094804, Ahy_B07g088550, Ahy_B01g053771, Ahy_A01g001900, Ahy_A06g029694, Ahy_A04g019848, Ahy_A03g010895, Ahy_A02g008099, Ahy_A01g001559
Mixed, incl. Transcription factor ILI2-like, and Protein of unknown function DUF1666: Ahy_B09g094693, Ahy_B09g094804, Ahy_B07g088550, Ahy_A04g019848, Ahy_A03g010895
Mixed, incl. Protein phosphatase 1 binding, and Potassium channel: Ahy_B06g081671, Ahy_B03g062461, Ahy_A10g047210, Ahy_A10g050572, Ahy_A09g042467, Ahy_A09g042677, Ahy_A07g034128, Ahy_A05g022015, Ahy_A03g010718, Ahy_A03g011769, Ahy_A02g005531, Ahy_A02g005784
Mixed, incl. Protein FERTILITY RESTORER RF2-like, and Hydrophobic seed protein domain: Ahy_B01g053771, Ahy_A01g001900, Ahy_A06g029694, Ahy_A02g008099, Ahy_A01g001559
Mixed, incl. Hydrophobic seed protein domain, and Remorin, C-terminal: Ahy_B04g071679, Ahy_A10g050117, Ahy_A09g043582, Ahy_A06g026830, Ahy_A04g021056, Ahy_A03g012088
Mixed, incl. Protein phosphatase 1 binding, and Potassium channel: Ahy_B06g081671, Ahy_A10g047210, Ahy_A10g050572, Ahy_A07g034128, Ahy_A03g010718, Ahy_A02g005531
Mixed, incl. Protein of unknown function DUF1666, and CRIB domain-containing protein RIC2/4: Ahy_B09g099876, Ahy_B04g069920, Ahy_B04g070712, Ahy_B04g073272, Ahy_B02g061494, Ahy_B01g051629, Ahy_A08g039543, Ahy_A07g032233, Ahy_A07g035645, Ahy_A04g017662, Ahy_A04g018036, Ahy_A02g005188, Ahy_A02g007896, Ahy_A01g001102
Mixed, incl. Plant non-specific lipid-transfer protein/Par allergen, and Plant protein of unknown function: Ahy_B04g069920, Ahy_B04g070712, Ahy_B02g061494, Ahy_B01g051629, Ahy_A01g001102
Mixed, incl. CRIB domain-containing protein RIC2/4, and Protein of unknown function DUF1666: Ahy_B09g099876, Ahy_B04g073272, Ahy_A07g032233, Ahy_A04g018036, Ahy_A02g005188, Ahy_A02g007896
Mixed, incl. Fasciclin domain, and Plant protein of unknown function: A0A444WPP1, Ahy_B10g105948, Ahy_B09g096827, Ahy_B08g089335, Ahy_B08g089634, Ahy_B06g080313, Ahy_B06g085358, Ahy_B06g086125, Ahy_B05g076412, Ahy_B05g077437, Ahy_B04g069014, Ahy_B04g069912, Ahy_B04g071515, Ahy_B03g061674, Ahy_B03g062727, Ahy_B02g057937, Ahy_B02g058410, Ahy_B01g055706, Ahy_A09g043793, Ahy_A09g044198, Ahy_A08g040752, Ahy_A08g040920, Ahy_A05g022262, Ahy_A05g022578, Ahy_A05g024837, Ahy_A04g018184, Ahy_A04g018713, Ahy_A04g021579, Ahy_A03g016858, Ahy_A02g004926, Ahy_A02g006081, Ahy_A02g009512, Ahy_A02g009508, Ahy_A01g000253, Ahy_A01g001321, Ahy_A01g001297, Ahy_A01g004263
Mixed, incl. Fasciclin domain, and Fasciclin-like arabinogalactan protein, group A: A0A444WPP1, Ahy_B09g096827, Ahy_B08g089335, Ahy_B08g089634, Ahy_B06g080313, Ahy_B06g085358, Ahy_B04g069014, Ahy_B03g061674, Ahy_B03g062727, Ahy_A09g043793, Ahy_A09g044198, Ahy_A08g040752, Ahy_A08g040920, Ahy_A05g022262, Ahy_A04g021579, Ahy_A03g016858, Ahy_A02g009512, Ahy_A01g001321
Mixed, incl. Fasciclin domain, and Regulation of histone exchange: A0A444WPP1, Ahy_B08g089335, Ahy_B08g089634, Ahy_B06g080313, Ahy_B04g069014, Ahy_A09g044198, Ahy_A08g040752, Ahy_A08g040920, Ahy_A05g022262, Ahy_A04g021579, Ahy_A03g016858
Mixed, incl. Regulation of histone exchange, and Fasciclin domain: Ahy_B06g080313, Ahy_B04g069014, Ahy_A09g044198, Ahy_A08g040752, Ahy_A08g040920, Ahy_A05g022262
Mixed, incl. Fasciclin domain, and Fasciclin-like arabinogalactan protein, group A: A0A444WPP1, Ahy_B08g089335, Ahy_B08g089634, Ahy_A04g021579, Ahy_A03g016858
Mixed, incl. Protein of unknown function, DUF573, and Protein LONGIFOLIA 1/2: Ahy_B09g096827, Ahy_B06g085358, Ahy_B03g061674, Ahy_B03g062727, Ahy_A09g043793, Ahy_A01g001321
Mostly uncharacterized, incl. Regulation of nucleus size, and Protein BREAKING OF ASYMMETRY IN THE STOMATAL LINEAGE: Ahy_B10g105948, Ahy_B06g086125, Ahy_B05g076412, Ahy_B05g077437, Ahy_B04g069912, Ahy_B04g071515, Ahy_B02g057937, Ahy_B02g058410, Ahy_B01g055706, Ahy_A05g022578, Ahy_A05g024837, Ahy_A04g018713, Ahy_A02g004926, Ahy_A02g006081, Ahy_A01g000253, Ahy_A01g001297, Ahy_A01g004263
Mostly uncharacterized, incl. Regulation of nucleus size, and Protein BREAKING OF ASYMMETRY IN THE STOMATAL LINEAGE: Ahy_B06g086125, Ahy_B05g077437, Ahy_B04g069912, Ahy_B04g071515, Ahy_B02g057937, Ahy_B02g058410, Ahy_A05g022578, Ahy_A05g024837, Ahy_A02g004926, Ahy_A02g006081, Ahy_A01g000253, Ahy_A01g004263
Mixed, incl. Plant non-specific lipid-transfer protein/Par allergen, and Cellular response to salicylic acid stimulus: Ahy_B06g086125, Ahy_B04g069912, Ahy_B04g071515, Ahy_B02g058410, Ahy_A01g004263
Mixed, incl. Protein LONGIFOLIA 1/2, and Sterile alpha motif/pointed domain superfamily: Ahy_B10g105948, Ahy_B05g076412, Ahy_B01g055706, Ahy_A04g018713, Ahy_A01g001297
Mixed, incl. At1g76070-like, and Protein of unknown function DUF688: A0A444WRK7, A0A444WUX0, A0A444WVW8, Ahy_B10g101878, Ahy_B10g105671, Ahy_B10g106156, Ahy_B09g095810, Ahy_B09g096046, Ahy_B08g089465, Ahy_B08g091546, Ahy_B08g093327, Ahy_B07g088608, Ahy_B07g088612, Ahy_B06g084393, Ahy_B05g075125, Ahy_B05g078757, Ahy_B04g073684, Ahy_B03g061701, Ahy_A10g047120, Ahy_A09g045533, Ahy_A08g039876, Ahy_A08g039942, Ahy_A08g040853, Ahy_A08g040862, Ahy_A07g033587, Ahy_A07g034286, Ahy_A07g034761, Ahy_A06g026175, Ahy_A06g029377, Ahy_A04g017212, Ahy_A04g018456, Ahy_A02g006361, Ahy_A01g000425
